Organism: Anthoceros agrestis
Source: MapMan bin assignment (PLAZA 5.0)

Genes assigned to this bin (1):
- AagrBONN_evm.TU.Sc2ySwM_344.2452

MapMan bin: Chromatin organisation > post-translational histone modification > histone phosphorylation > protein kinase (MLK)
Identifier: 12.3.5.2
Parent bin: Chromatin organisation > post-translational histone modification > histone phosphorylation
